Tetrahydrofolate biosynthesis in Caldanaerobius fijiensis DSM 17918

Class: Cofactor biosynthesis. Proteins placed by automatic annotation (unreviewed entries).

Sub-pathway: 2-amino-4-hydroxy-6-hydroxymethyl-7,8-dihydropteridine diphosphate from 7,8-dihydroneopterin triphosphate
Step 4 of 4: 2-amino-4-hydroxy-6-hydroxymethyldihydropteridine diphosphokinase (EC 2.7.6.3). Genes: SAMN02746089_01339 (A0A1M4Z379)
  6-hydroxymethyl-7,8-dihydropterin + ATP = (7,8-dihydropterin-6-yl)methyl diphosphate + AMP + H(+) [RHEA:11412]

Sub-pathway: 7,8-dihydrofolate from 2-amino-4-hydroxy-6-hydroxymethyl-7,8-dihydropteridine diphosphate and 4-aminobenzoate
Step 1 of 2: dihydropteroate synthase (EC 2.5.1.15). Genes: SAMN02746089_01338 (A0A1M4Z2S0)
  (7,8-dihydropterin-6-yl)methyl diphosphate + 4-aminobenzoate = 7,8-dihydropteroate + diphosphate [RHEA:19949]
